Methionine biosynthesis in Roseibium aggregatum RMAR6-6

Genome GCF_001999245.1 (Alphaproteobacteria); 6 of 10 orthologous groups present.

- ThrA, Homoserine dehydrogenase (COG0460; EC 1.1.1.3): B0E33_RS27785 (WP_077293007.1, 440 aa)
- MetC, Cystathionine gamma-synthase (COG0626; EC 2.5.1.48): B0E33_RS02300 (WP_077290312.1, 387 aa), B0E33_RS02540 (WP_077290337.1, 400 aa), B0E33_RS05290 (WP_075281460.1, 399 aa), B0E33_RS27355 (WP_077292963.1, 392 aa), B0E33_RS28125 (WP_077293049.1, 388 aa)
- MET2, Homoserine O-acetyltransferase (COG2021; EC 2.3.1.31): B0E33_RS12915 (WP_075282223.1, 400 aa), B0E33_RS29775 (WP_077294382.1, 340 aa)
- MetH1, Methionine synthase I (cobalamin-dependent), methyltransferase domain (COG0646; EC 2.1.1.13): B0E33_RS23225 (WP_077292564.1, 1242 aa), B0E33_RS27890 (WP_055653920.1, 342 aa)
- MetH2, Methionine synthase I, cobalamin-binding domain (COG1410; EC 2.1.1.13): B0E33_RS23225 (WP_077292564.1, 1242 aa)
- MetK, S-adenosylmethionine synthetase (COG0192; EC 2.5.1.6): B0E33_RS20105 (WP_077292206.1, 395 aa)
Not found in this genome: MetA (COG1897), MET17 (COG2873), MetE (COG0620), MetK2 (COG1812)
